Cagra.0334s0014 targets
Capsella grandiflora, PlantRegMap

Method: promoter scan with the factor's binding motif, no further support

Genes with the motif in their promoter (250):
Cagra.1508s0122, Cagra.3930s0006, Cagra.7035s0001, Cagra.1914s0017, Cagra.3356s0021, Cagra.0026s0005, Cagra.2238s0012, Cagra.4006s0022, Cagra.1508s0057, Cagra.0824s0074, Cagra.12215s0004, Cagra.2098s0084, Cagra.5280s0001, Cagra.0407s0008, Cagra.3706s0059, Cagra.1085s0012, Cagra.6034s0001, Cagra.2108s0011, Cagra.28166s0001, Cagra.0050s0108, Cagra.3756s0010, Cagra.0622s0003, Cagra.0666s0025, Cagra.0824s0127, Cagra.1671s0368,
Cagra.2342s0001, Cagra.1365s0112, Cagra.11658s0002, Cagra.1517s0007, Cagra.3790s0013, Cagra.0056s0001, Cagra.0026s0072, Cagra.1300s0003, Cagra.3501s0075, Cagra.2240s0034, Cagra.0104s0017, Cagra.1013s0008, Cagra.7865s0004, Cagra.11502s0001, Cagra.0090s0018, Cagra.0897s0037, Cagra.7365s0008, Cagra.2337s0010, Cagra.0578s0009, Cagra.1531s0001, Cagra.0684s0037, Cagra.1364s0003, Cagra.1891s0011, Cagra.1752s0003, Cagra.4268s0012,
Cagra.0897s0017, Cagra.3182s0003, Cagra.4538s0001, Cagra.1696s0039, Cagra.4137s0031, Cagra.0050s0044, Cagra.0016s0001, Cagra.0301s0113, Cagra.2848s0024, Cagra.0210s0008, Cagra.2350s0036, Cagra.1822s0034, Cagra.1857s0001, Cagra.1945s0012, Cagra.0753s0020, Cagra.0495s0062, Cagra.6296s0005, Cagra.0917s0069, Cagra.1671s0200, Cagra.1891s0012, Cagra.0096s0018, Cagra.2007s0061, Cagra.0925s0062, Cagra.0053s0027, Cagra.0566s0018,
Cagra.3285s0016, Cagra.0716s0070, Cagra.1372s0025, Cagra.1681s0054, Cagra.1268s0055, Cagra.3126s0018, Cagra.2692s0029, Cagra.7127s0008, Cagra.0568s0057, Cagra.0447s0005, Cagra.0493s0014, Cagra.0570s0042, Cagra.0483s0027, Cagra.0568s0056, Cagra.10304s0008, Cagra.8153s0004, Cagra.6677s0005, Cagra.1595s0025, Cagra.1125s0008, Cagra.11694s0001, Cagra.1725s0077, Cagra.3132s0015, Cagra.0244s0008, Cagra.1914s0023, Cagra.3055s0011,
Cagra.0844s0029, Cagra.0062s0042, Cagra.15158s0003, Cagra.3807s0046, Cagra.0844s0030, Cagra.15036s0048, Cagra.0567s0002, Cagra.4627s0002, Cagra.0824s0016, Cagra.2519s0018, Cagra.0342s0024, Cagra.0860s0029, Cagra.3501s0019, Cagra.1626s0050, Cagra.1013s0009, Cagra.15225s0006, Cagra.1211s0004, Cagra.0844s0007, Cagra.1891s0010, Cagra.1310s0008, Cagra.3427s0004, Cagra.1742s0045, Cagra.0568s0112, Cagra.2968s0005, Cagra.2515s0039,
Cagra.0618s0002, Cagra.1777s0007, Cagra.2238s0060, Cagra.3782s0017, Cagra.1399s0002, Cagra.3166s0001, Cagra.4961s0011, Cagra.15951s0001, Cagra.2455s0007, Cagra.1917s0005, Cagra.12076s0007, Cagra.0210s0009, Cagra.2175s0019, Cagra.0891s0062, Cagra.0860s0007, Cagra.0917s0059, Cagra.2623s0002, Cagra.3474s0009, Cagra.2175s0018, Cagra.7094s0002, Cagra.2324s0001, Cagra.2954s0002, Cagra.0456s0015, Cagra.3359s0002, Cagra.0605s0062,
Cagra.1120s0004, Cagra.24870s0001, Cagra.2087s0001, Cagra.14044s0003, Cagra.1642s0079, Cagra.2471s0025, Cagra.1511s0003, Cagra.0076s0003, Cagra.7079s0004, Cagra.4331s0005, Cagra.2516s0015, Cagra.2969s0007, Cagra.5641s0030, Cagra.0926s0107, Cagra.0824s0079, Cagra.0004s0025, Cagra.0629s0020, Cagra.0114s0072, Cagra.1383s0010, Cagra.3957s0023, Cagra.0824s0126, Cagra.6034s0002, Cagra.1508s0121, Cagra.1822s0045, Cagra.1671s0360,
Cagra.1822s0046, Cagra.1136s0012, Cagra.0683s0009, Cagra.1189s0006, Cagra.3545s0004, Cagra.2350s0051, Cagra.0084s0042, Cagra.1183s0001, Cagra.0537s0001, Cagra.1249s0004, Cagra.1822s0037, Cagra.0666s0021, Cagra.2858s0002, Cagra.1822s0022, Cagra.1850s0004, Cagra.2566s0012, Cagra.3467s0035, Cagra.0753s0025, Cagra.4395s0184, Cagra.4082s0033, Cagra.1136s0013, Cagra.3145s0008, Cagra.1681s0055, Cagra.7793s0004, Cagra.1884s0003,
Cagra.1917s0014, Cagra.1246s0006, Cagra.0926s0048, Cagra.1491s0001, Cagra.5641s0029, Cagra.0568s0242, Cagra.3055s0001, Cagra.5458s0002, Cagra.1310s0016, Cagra.21986s0003, Cagra.0897s0073, Cagra.0147s0057, Cagra.1504s0028, Cagra.1671s0288, Cagra.0666s0026, Cagra.10445s0001, Cagra.0542s0042, Cagra.1658s0001, Cagra.1671s0367, Cagra.7055s0009, Cagra.6372s0001, Cagra.1062s0020, Cagra.5249s0021, Cagra.12893s0001, Cagra.1383s0063,
Cagra.2864s0003, Cagra.0534s0015, Cagra.1226s0035, Cagra.1383s0012, Cagra.2310s0017, Cagra.0897s0092, Cagra.1317s0020, Cagra.1562s0045, Cagra.17504s0001, Cagra.4003s0005, Cagra.0926s0011, Cagra.0575s0002, Cagra.8085s0007, Cagra.1459s0001, Cagra.0268s0015, Cagra.10423s0001, Cagra.1062s0061, Cagra.0897s0075, Cagra.4909s0001, Cagra.0799s0110, Cagra.12385s0003, Cagra.6304s0003, Cagra.0736s0033, Cagra.1062s0021, Cagra.1671s0302
